Transport in Alkalimonas amylolytica CGMCC 1 3430
Subsystem of EMBL GEMs Alkalimonas amylolytica CGMCC 1 3430, a genome-scale metabolic model of Alkalimonas amylolytica CGMCC 1 3430. It holds 44 reactions and 40 genes.
The model file names no subsystems; reactions are grouped by the subsystem or pathway that their identifiers have in BiGG, VMH, KEGG or MetaCyc, so a group may be only a fragment of its pathway.

reaction | equation | compartment | EC | gene rule | PMID
2 Phosphoglycolate transport inout via proton symport | H+ [extracellular space] + 2-Phosphoglycolate [extracellular space] <-> 2-Phosphoglycolate [cytosol] + H+ [cytosol] | several | - | - | -
3  AMP transport inout via proton symport | 3'-AMP [extracellular space] + H+ [extracellular space] <-> H+ [cytosol] + 3'-AMP [cytosol] | several | - | - | -
3  CMP transport in via proton symport | 3'-cmp [extracellular space] + H+ [extracellular space] <-> H+ [cytosol] + 3'-cmp [cytosol] | several | - | - | -
Guanosine 3  phsophate transport inout via proton symport | 3'-GMP [extracellular space] + H+ [extracellular space] <-> H+ [cytosol] + 3'-GMP [cytosol] | several | - | - | -
3  UMP transport in via proton symport | 3'-UMP [extracellular space] + H+ [extracellular space] <-> H+ [cytosol] + 3'-UMP [cytosol] | several | - | - | -
Adenosine transport in via proton symport | Adenosine [extracellular space] + H+ [extracellular space] -> Adenosine [cytosol] + H+ [cytosol] | several | - | WP_091343190.1 | -
L-arabinose transport via proton symport | L-Arabinose [extracellular space] + H+ [extracellular space] <-> L-Arabinose [cytosol] + H+ [cytosol] | several | - | WP_091338486.1 | -
L aspartate reversible transport via proton symport | L-Aspartate [extracellular space] + H+ [extracellular space] <-> L-Aspartate [cytosol] + H+ [cytosol] | several | - | WP_091341378.1 | -
Cadminum transport out via antiport | Cadmium [cytosol] + H+ [extracellular space] + Potassium [extracellular space] -> H+ [cytosol] + Potassium [cytosol] + Cadmium [extracellular space] | several | - | - | -
Citrate transport in via Ni complex | Citrate [extracellular space] + H+ [extracellular space] + Nickel [extracellular space] -> Citrate [cytosol] + H+ [cytosol] + Nickel [cytosol] | several | - | - | -
Chromate transport out via proton antiport | H+ [extracellular space] + Chromate [cytosol] -> H+ [cytosol] + Chromate [extracellular space] | several | - | - | -
Copper export via ATPase | ATP [cytosol] + Cu2+ [cytosol] + H2O [cytosol] -> ADP [cytosol] + H+ [cytosol] + Phosphate [cytosol] + Cu2+ [extracellular space] | several | 3.6.3.4 | WP_091341723.1 | -
Cytidine transport in via proton symport | Cytidine [extracellular space] + H+ [extracellular space] -> Cytidine [cytosol] + H+ [cytosol] | several | - | WP_091343190.1 | -
D-alanine transport via proton symport | D-Alanine [extracellular space] + H+ [extracellular space] <-> D-Alanine [cytosol] + H+ [cytosol] | several | - | WP_091345064.1 or WP_091345327.1 | -
D-serine transport via proton symport | H+ [extracellular space] + D-Serine [extracellular space] <-> H+ [cytosol] + D-Serine [cytosol] | several | - | WP_091345327.1 | -
D-fructose transport via PEP:Pyr PTS | Phosphoenolpyruvate [cytosol] + D-Fructose [extracellular space] -> D-Fructose 1-phosphate [cytosol] + Pyruvate [cytosol] | several | - | WP_091339279.1 | -
D galactose transport in via proton symport | D-Galactose [extracellular space] + H+ [extracellular space] -> D-Galactose [cytosol] + H+ [cytosol] | several | - | WP_091338385.1 or WP_091338486.1 | -
D-galacturonate transport via proton symport, reversible | D-Galacturonate [extracellular space] + H+ [extracellular space] <-> D-Galacturonate [cytosol] + H+ [cytosol] | several | - | - | -
L glutamate transport via proton symport  reversible | L-Glutamate [extracellular space] + H+ [extracellular space] <-> L-Glutamate [cytosol] + H+ [cytosol] | several | - | WP_091341378.1 or WP_091341445.1 | -
Na+/glutamate symport | L-Glutamate [extracellular space] + Sodium [extracellular space] -> L-Glutamate [cytosol] + Sodium [cytosol] | several | - | WP_091341445.1 | -
Glycine betaine transport via proton symport, reversible | Glycine betaine [extracellular space] + H+ [extracellular space] <-> Glycine betaine [cytosol] + H+ [cytosol] | several | - | WP_091345375.1 | -
Hexadecanoate transport via proton symport | H+ [periplasm] + Hexadecanoate (n-C16:0) [periplasm] -> H+ [cytosol] + Hexadecanoate (n-C16:0) [cytosol] | several | - | WP_091345070.1 | -
Potassium transport via uniport (facilitated diffusion) | Potassium [extracellular space] -> Potassium [cytosol] | several | - | WP_091337934.1 | -
Malate HNa lactate antiporter | L-Lactate [cytosol] + Sodium [cytosol] + 2 H+ [extracellular space] + L-Malate [extracellular space] -> 2 H+ [cytosol] + L-Malate [cytosol] + L-Lactate [extracellular space] + Sodium [extracellular space] | several | - | WP_091339985.1 | -
MALTHPabc | ATP [cytosol] + H2O [cytosol] + Maltoheptaose [extracellular space] -> ADP [cytosol] + H+ [cytosol] + Maltoheptaose [cytosol] + Phosphate [cytosol] | several | - | - | -
Magnesium transport in/out via permease (no H+) | Magnesium [extracellular space] -> Magnesium [cytosol] | several | - | WP_091339315.1 or WP_091341645.1 or WP_091342715.1 or WP_091344306.1 | -
Manganese transport in via proton symport | H+ [extracellular space] + Mn2+ [extracellular space] -> H+ [cytosol] + Mn2+ [cytosol] | several | - | WP_091341594.1 | -
NADH: quinone oxidoreductas, NQR-type | 4 H+ [cytosol] + Sodium [cytosol] + NADH [cytosol] + Ubiquinone-8 [cytosol] -> NAD+ [cytosol] + Ubiquinol-8 [cytosol] + 3 H+ [periplasm] + Sodium [periplasm] | several | - | WP_091338074.1 and WP_091338076.1 and WP_091338079.1 and WP_091338081.1 and WP_091338083.1 and WP_091338085.1 | -
Ammonia ireversible transport (periplasm) | H+ [periplasm] + Ammonium [periplasm] -> H+ [cytosol] + Ammonium [cytosol] | several | - | WP_091343542.1 | -
O-antigen unit (O5) translocase | H+ [periplasm] + Undecaprenyl diphosphate galactose-rhamnose-mannose-abequose-acetyl [cytosol] -> H+ [cytosol] + Undecaprenyl diphosphate galactose-rhamnose-mannose-abequose-acetyl [periplasm] | several | - | - | -
O-antigen unit (O5) translocase | Undecaprenyl diphosphate galactose-rhamnose-mannose-abequose-acetyl [periplasm] -> Undecaprenyl diphosphate galactose-rhamnose-mannose-abequose-acetyl [extracellular space] | several | - | - | -
Octadecanoate transport via proton symport | H+ [periplasm] + Octadecanoate (n-C18:0) [periplasm] -> H+ [cytosol] + Octadecanoate (n-C18:0) [cytosol] | several | - | WP_091341775.1 | -
Octadecenoate transport via proton symport | H+ [periplasm] + Octadecenoate (n-C18:1) [periplasm] -> H+ [cytosol] + Octadecenoate (n-C18:1) [cytosol] | several | - | WP_091341775.1 | -
Phosphate transport via ABC system | ATP [cytosol] + H2O [cytosol] + Phosphate [extracellular space] -> ADP [cytosol] + H+ [cytosol] + 2 Phosphate [cytosol] | several | 3.6.3.27 | WP_091343464.1 | -
Phosphate transport in/out via three Na+ symporter | 3 Sodium [extracellular space] + Phosphate [extracellular space] -> 3 Sodium [cytosol] + Phosphate [cytosol] | several | - | WP_091343444.1 | -
Ferredoxin:NAD oxidoreductase ( 2 protons traslocation) | 3 H+ [cytosol] + NAD+ [cytosol] + Ferredoxin (reduced form 4:2) [cytosol] -> NADH [cytosol] + 2 H+ [extracellular space] + Ferredoxin (oxidized form 4:2) [cytosol] | several | - | WP_091341401.1 and WP_091341403.1 and WP_091341405.1 and WP_091341407.1 and WP_091341409.1 and WP_091341411.1 | -
Sulfate transport in via proton symport | H+ [extracellular space] + Sulfate [extracellular space] -> H+ [cytosol] + Sulfate [cytosol] | several | - | WP_091342421.1 | -
Sulfur diffusion | Sulfur [extracellular space] <-> Sulfur [cytosol] | several | - | none (spontaneous) | -
Sulfate transport via ABC system | ATP [cytosol] + H2O [cytosol] + Sulfate [extracellular space] -> ADP [cytosol] + H+ [cytosol] + Phosphate [cytosol] + Sulfate [cytosol] | several | 3.6.3.25 | WP_091339597.1 and WP_091342358.1 and WP_091342359.1 and WP_091342361.1 | -
Thymidine transport in via proton symport | H+ [extracellular space] + Thymidine [extracellular space] -> H+ [cytosol] + Thymidine [cytosol] | several | - | WP_091343190.1 | -
Trehalose transport via PEP:Pyr PTS | Phosphoenolpyruvate [cytosol] + Trehalose [extracellular space] -> Pyruvate [cytosol] + Alpha,alpha'-Trehalose 6-phosphate [cytosol] | several | 2.7.1.69 | - | -
Thiosulfate transport via ABC system | ATP [cytosol] + H2O [cytosol] + Thiosulfate [extracellular space] -> ADP [cytosol] + H+ [cytosol] + Phosphate [cytosol] + Thiosulfate [cytosol] | several | 3.6.3.25 | WP_091339597.1 and WP_091342358.1 and WP_091342359.1 and WP_091342361.1 | -
Nitrite transport in via proton symport, reversible | H+ [extracellular space] + Nitrite [extracellular space] <-> H+ [cytosol] + Nitrite [cytosol] | several | - | WP_091340276.1 | -
Nitrate transport in via nitrite antiport | Nitrite [cytosol] + Nitrate [extracellular space] -> Nitrate [cytosol] + Nitrite [extracellular space] | several | - | WP_091340276.1 | -